# Monobactam biosynthesis - Streptococcus parauberis
KEGG pathway stk00261
Organism: Streptococcus parauberis (Prokaryotes > Bacteria > Bacilli > Streptococcus)
Derived from the reference map by orthology, which does not show that the pathway is active here.
Class: Metabolism > Biosynthesis of other secondary metabolites

[Reactions]
L-Aspartate => 4-Phospho-L-aspartate. ATP + L-Aspartate <=> ADP + 4-Phospho-L-aspartate (R00480, EC 2.7.2.4). Catalysed by aspartate kinase: STP_1440.
Pyruvate + L-Aspartate 4-semialdehyde => (2S,4S)-4-Hydroxy-2,3,4,5-tetrahydrodipicolinate. L-Aspartate 4-semialdehyde + Pyruvate <=> (2S,4S)-4-Hydroxy-2,3,4,5-tetrahydrodipicolinate + H2O (R10147, EC 4.3.3.7). Catalysed by 4-hydroxy-tetrahydrodipicolinate synthase: dapA (STP_0774).
(2S,4S)-4-Hydroxy-2,3,4,5-tetrahydrodipicolinate => 2,3,4,5-Tetrahydrodipicolinate. 2,3,4,5-Tetrahydrodipicolinate + NAD+ + H2O <=> (2S,4S)-4-Hydroxy-2,3,4,5-tetrahydrodipicolinate + NADH + H+ (R04198, EC 1.17.1.8). Catalysed by 4-hydroxy-tetrahydrodipicolinate reductase: dapB (STP_0589).
(2S,4S)-4-Hydroxy-2,3,4,5-tetrahydrodipicolinate => 2,3,4,5-Tetrahydrodipicolinate. 2,3,4,5-Tetrahydrodipicolinate + NADP+ + H2O <=> (2S,4S)-4-Hydroxy-2,3,4,5-tetrahydrodipicolinate + NADPH + H+ (R04199, EC 1.17.1.8). Catalysed by 4-hydroxy-tetrahydrodipicolinate reductase: dapB.

[Other genes on the map]
asd (STP_0775): aspartate-semialdehyde dehydrogenase [K00133; EC 1.2.1.11]
